Organism: Rattus norvegicus (translated from human by orthology)

Regulation collected from pathway and interaction resources:
Nr3c1 induces transcription of [this gene product] [ExTRI, NTNU.Curated; PMID 23342266]
Binding partners, no direction known: Acd [BioGRID, HINT, HPRD, IntAct, Lit-BM-17, SPIKE; PMID 26365187, 15181449, 15231715, 15383534, 16880378, 17632522, 26496610, 28393830, 28393832, 33961781, 35140887, 37215005, 17237767, 17237768, 16189514, 21044950, 31515488, 16713569]; Ctc1 [DIP, HINT; PMID 22763445, 37215005]; Stn1 [DIP, HINT; PMID 22763445, 37215005]; Terf1 [HINT, HPRD, SPIKE; PMID 26496610, 33961781, 12768206, 17145710]; Terf2 [HINT, IntAct, SPIKE; PMID 15383534, 19287395, 19651898, 26496610, 33961781, 35271311, 17145710]; Terf2ip [HINT, SPIKE; PMID 15383534, 16880378, 26496610, 33961781, 17145710]; Tinf2 [HINT, IntAct, Lit-BM-17, SPIKE; PMID 15316005, 26496610, 33961781, 35271311, 21044950, 12768206, 15181449, 15231715, 15383534, 20811636, 17145710]

Target: Pot1
Identifier: A0A0G2JX31